# RELN
Organism: Callithrix jacchus

Receptors in cell-cell communication lists:
- EFNB3: listed by ConnectomeDB2025; inferred from the human pair; PMID 21460838
- ITGA2B: listed by ConnectomeDB2025; inferred from the human pair; PMID 28943410
- ITGA3: listed by ConnectomeDB2025; inferred from the human pair; PMID 10939329
- ITGB1: listed by ConnectomeDB2025; inferred from the human pair; PMID 10939329
- ITGB3: listed by ConnectomeDB2025; inferred from the human pair; PMID 28943410
- LRP8: listed by ConnectomeDB2025; inferred from the human pair; PMID 10571240, 12167620, 12670700, 12899622
- STAB2: listed by ConnectomeDB2025; inferred from the human pair; PMID 36325910
- VLDLR: listed by ConnectomeDB2025; inferred from the human pair; PMID 10571240, 10571241, 12899622